D-Arginine and D-ornithine metabolism in unclassified Dialister (metagenomic species pangenome msp_1036)
Subsystem of Gut microbiome atlas model msp_1036, a genome-scale metabolic model of unclassified Dialister (metagenomic species pangenome msp_1036). It holds 3 reactions.
The model file names no subsystems; reactions are grouped by the subsystem or pathway that their identifiers have in BiGG, VMH, KEGG or MetaCyc, so a group may be only a fragment of its pathway.

1. D-threo-2,4-diaminopentanoate:NADP+ oxidoreductase(phosphorylating) (rxn02931), EC 1.2.1.12, 1.4.1.12
   H2O + NADP + 2,4-Diaminopentanoate ⇌ NADPH + NH3 + H+ + 2-Amino-4-oxopentanoate  (cytosol)

2. D-Ornithine:2-oxoglutarate aminotransferase (rxn06168), EC 2.6.1.21
   D-Ornithine + 2-Oxo acid ⇌ H+ + 2-Oxo-5-aminovalerate + D-Amino acid  (cytosol)

3. D-Arginine:2-oxoglutarate aminotransferase (rxn06281), EC 2.6.1.21
   D-Arginine + 2-Oxo acid ⇌ H+ + 2-Oxo-5-guanidinopentanoate + D-Amino acid  (cytosol)